Organism: Solanum tuberosum
Source: PlantRegMap
Method: promoter motif matches that lie in conserved elements or pass the FunTFBS conservation filter

Targets with a functional binding site (FunTFBS) (2):
PGSC0003DMG400004062, PGSC0003DMG400012131

Targets with a motif in a conserved element (34):
PGSC0003DMG400000708, PGSC0003DMG400000957, PGSC0003DMG400002576, PGSC0003DMG400003304, PGSC0003DMG400003568, PGSC0003DMG400003639, PGSC0003DMG400005909, PGSC0003DMG400005976, PGSC0003DMG400006259, PGSC0003DMG400006741, PGSC0003DMG400008142, PGSC0003DMG400008887, PGSC0003DMG400009806, PGSC0003DMG400016033, PGSC0003DMG400017233, PGSC0003DMG400018349, PGSC0003DMG400018358, PGSC0003DMG400019600, PGSC0003DMG400020682, PGSC0003DMG400021817, PGSC0003DMG400022732, PGSC0003DMG400023736, PGSC0003DMG400024805, PGSC0003DMG400025261, PGSC0003DMG400027066,
PGSC0003DMG400029690, PGSC0003DMG400030514, PGSC0003DMG400030613, PGSC0003DMG400036067, PGSC0003DMG400039362, PGSC0003DMG400046976, PGSC0003DMG401000020, PGSC0003DMG401005720, PGSC0003DMG402007274

Regulon: PGSC0003DMG400005196 targets
